# Benzoate degradation - Hafnia alvei
KEGG pathway hav00362
Organism: Hafnia alvei (Prokaryotes > Bacteria > Enterobacteria > Hafnia)
Derived from the reference map by orthology, which does not show that the pathway is active here.
Only part of this genome's gene assignments is listed here.
Class: Metabolism > Xenobiotics biodegradation and metabolism

Reactions:
* Cyclohexane-1-carboxylate => trans-4-Hydroxycyclohexanecarboxylate. Cyclohexane-1-carboxylate + 2 Reduced ferredoxin + Oxygen + 2 H+ <=> trans-4-Hydroxycyclohexanecarboxylate + 2 Oxidized ferredoxin + H2O (R13327, EC 1.14.15.40). Catalysed by ferredoxin, 2Fe-2S: AT03_05350.
* 3-Oxoadipyl-CoA => Succinyl-CoA + Acetyl-CoA. Succinyl-CoA + Acetyl-CoA <=> CoA + 3-Oxoadipyl-CoA (R00829, EC 2.3.1.16). Catalysed by acetyl-CoA acyltransferase: fadA (AT03_02110), AT03_15070.
* 3-Hydroxypimeloyl-CoA => 3-Oxopimeloyl-CoA. 3-Hydroxypimeloyl-CoA + NAD+ <=> 3-Oxopimeloyl-CoA + NADH + H+ (R05305, EC 1.1.1.35). Catalysed by 3-hydroxyacyl-CoA dehydrogenase / enoyl-CoA hydratase / 3-hydroxybutyryl-CoA epimerase: fadJ (AT03_15065); 3-hydroxyacyl-CoA dehydrogenase / enoyl-CoA hydratase / 3-hydroxybutyryl-CoA epimerase / enoyl-CoA isomerase: fadB (AT03_02115).
* 3-Oxopimeloyl-CoA => Glutaryl-CoA. 3-Oxopimeloyl-CoA + CoA <=> Glutaryl-CoA + Acetyl-CoA (R05586, EC 2.3.1.16). Catalysed by acetyl-CoA acyltransferase: fadA, AT03_15070.
* Crotonoyl-CoA => (S)-3-Hydroxybutanoyl-CoA. (S)-3-Hydroxybutanoyl-CoA <=> Crotonoyl-CoA + H2O (R03026, EC 4.2.1.17). Catalysed by enoyl-CoA hydratase: AT03_06010; 3-hydroxyacyl-CoA dehydrogenase / enoyl-CoA hydratase / 3-hydroxybutyryl-CoA epimerase: fadJ; 3-hydroxyacyl-CoA dehydrogenase / enoyl-CoA hydratase / 3-hydroxybutyryl-CoA epimerase / enoyl-CoA isomerase: fadB.
* (S)-3-Hydroxybutanoyl-CoA => Acetoacetyl-CoA. (S)-3-Hydroxybutanoyl-CoA + NADP+ <=> Acetoacetyl-CoA + NADPH + H+ (R01976, EC 1.1.1.157). Catalysed by 3-hydroxybutyryl-CoA dehydrogenase: AT03_06000.
* Acetoacetyl-CoA => Acetyl-CoA. 2 Acetyl-CoA <=> CoA + Acetoacetyl-CoA (R00238, EC 2.3.1.16). Catalysed by acetyl-CoA acyltransferase: fadA, AT03_15070.
